Organism: Pisum sativum
Source: MapMan bin assignment (PLAZA 5.0)

Regulatory factor (3):
Psat0s1991g0080, Psat1g016080, Psat0s1991g0040

Regulatory factor (1):
Psat1g062120

Regulatory factor (1):
Psat5g075120

E3 ubiquitin protein ligase (3):
Psat5g262920, Psat3g027920, Psat1g182920

MapMan bin: Cell cycle organisation > germline development > embryogenesis
Identifier: 13.7.4
Parent bin: Cell cycle organisation > germline development
Child terms with annotated genes: Cell cycle organisation > germline development > embryogenesis > regulatory factor (GEX1) (3); Cell cycle organisation > germline development > embryogenesis > regulatory factor (GEX3) (1); Cell cycle organisation > germline development > embryogenesis > regulatory factor (GCD1) (1); Cell cycle organisation > germline development > embryogenesis > E3 ubiquitin protein ligase (RHF) (3)
